Organism: Cohnella terricola. Proteins placed by automatic annotation (unreviewed entries).

Member: cytochrome-c oxidase (EC 7.1.1.9). Genes: ctaD (FPZ45_09170, A0A559JNL3)
  4 Fe(II)-[cytochrome c] + O2 + 8 H(+)(in) = 4 Fe(III)-[cytochrome c] + 2 H2O + 4 H(+)(out) [RHEA:11436]

Pathway: oxidative phosphorylation (energy metabolism) in Cohnella terricola.
